MapMan bin: Multi-process regulation > UPR (Unfolded Protein Response) signalling
Species: Oropetium thomaeum
Database: MapMan bin assignment (PLAZA 5.0)
Identifier: 27.11
Parent bin: Multi-process regulation
Child terms with annotated genes: Multi-process regulation > UPR (Unfolded Protein Response) signalling > IRE1-bZIP60 pathway (9); Multi-process regulation > UPR (Unfolded Protein Response) signalling > S1P/S2P-bZIP17/28 pathway (5)

Multi-process regulation > UPR (Unfolded Protein Response) signalling > IRE1-bZIP60 pathway (9):
Ot_Chr10_g21851, Ot_Chr1_g21630, Ot_Chr1_gn31095, Ot_Chr2_g17426, Ot_Chr3_g06882, Ot_Chr3_gn34725, Ot_Chr5_g03824, Ot_Chr7_g10382, Ot_Chr7_g13287

Multi-process regulation > UPR (Unfolded Protein Response) signalling > S1P/S2P-bZIP17/28 pathway (5):
Ot_Chr10_g16863, Ot_Chr10_g24055, Ot_Chr3_g11754, Ot_Chr5_gn36021, Ot_Chr7_g10377
